Glycerol degradation via glycerol kinase pathway in Paenibacillus antarcticus

Class: Polyol metabolism. Proteins placed by automatic annotation (unreviewed entries).

Sub-pathway: sn-glycerol 3-phosphate from glycerol
Step 1 of 1: glycerol kinase (EC 2.7.1.30). Genes: glpK (PBAT_09835, A0A168PPB8)
  glycerol + ATP = sn-glycerol 3-phosphate + ADP + H(+) [RHEA:21644]
